Organism: Aliterella atlantica CENA595. Proteins placed by automatic annotation (unreviewed entries).

Sub-pathway: (S)-dihydroorotate from bicarbonate
Step 1 of 3: carbamoyl-phosphate synthase (glutamine-hydrolyzing) (EC 6.3.5.5); glutaminase (EC 3.5.1.2). Genes: carA (UH38_16310, A0A0D8ZPQ5)
  hydrogencarbonate + L-glutamine + 2 ATP + H2O = carbamoyl phosphate + L-glutamate + 2 ADP + phosphate + 2 H(+) [RHEA:18633]
  L-glutamine + H2O = L-glutamate + NH4(+) [RHEA:15889]
Step 1 of 3: carbamoyl-phosphate synthase (glutamine-hydrolyzing) (EC 6.3.5.5); carbamoyl-phosphate synthase (ammonia) (EC 6.3.4.16). Genes: carB (UH38_10010, A0A0D8ZWY8)
  hydrogencarbonate + L-glutamine + 2 ATP + H2O = carbamoyl phosphate + L-glutamate + 2 ADP + phosphate + 2 H(+) [RHEA:18633]
  hydrogencarbonate + NH4(+) + 2 ATP = carbamoyl phosphate + 2 ADP + phosphate + 2 H(+) [RHEA:18029]
Step 2 of 3: aspartate carbamoyltransferase (EC 2.1.3.2). Genes: pyrB (UH38_17710, A0A0D8ZT93)
  carbamoyl phosphate + L-aspartate = N-carbamoyl-L-aspartate + phosphate + H(+) [RHEA:20013]

Sub-pathway: orotate from (S)-dihydroorotate (quinone route)
Step 1 of 1: dihydroorotate dehydrogenase (quinone) (EC 1.3.5.2). Genes: pyrD (UH38_15480, A0A0D8ZR39)
  (S)-dihydroorotate + a quinone = orotate + a quinol [RHEA:30187]

Sub-pathway: UMP from orotate
Step 1 of 2: orotate phosphoribosyltransferase (EC 2.4.2.10). Genes: pyrE (UH38_02585, A0A0D8ZX56)
  orotidine 5'-phosphate + diphosphate = orotate + 5-phospho-alpha-D-ribose 1-diphosphate [RHEA:10380]
Step 2 of 2: orotidine-5'-phosphate decarboxylase (EC 4.1.1.23). Genes: pyrF (UH38_01780, A0A0D8ZXM5)
  orotidine 5'-phosphate + H(+) = UMP + CO2 [RHEA:11596]
Step 2 of 2: orotidine-5'-phosphate decarboxylase (EC 4.1.1.23); orotate phosphoribosyltransferase (EC 2.4.2.10). Genes: pyrE (UH38_03755, A0A0D8ZWQ3)
  orotidine 5'-phosphate + H(+) = UMP + CO2 [RHEA:11596]
  orotidine 5'-phosphate + diphosphate = orotate + 5-phospho-alpha-D-ribose 1-diphosphate [RHEA:10380]

Pathway: UMP biosynthesis via de novo pathway (pyrimidine metabolism) in Aliterella atlantica CENA595.
